One subsystem of EMBL GEMs Phaeobacter porticola P97, a genome-scale metabolic model of Phaeobacter porticola P97: 6 reactions and 6 genes.
The model file names no subsystems; reactions are grouped by the subsystem or pathway that their identifiers have in BiGG, VMH, KEGG or MetaCyc, so a group may be only a fragment of its pathway.

- 4-Hydroxybenzoate + H+ + NADPH + O2 => H2O + NADP+ + 3,4-Dihydroxybenzoate in the cytosol. 4 hydroxybenzoate NADPHoxygen oxidoreductase  3 hydroxylating (EC 1.14.13.33), encoded by WP_072505791.1.
- O2 + 3,4-Dihydroxybenzoate => 2 H+ + Cis,cis-Butadiene-1,2,4-tricarboxylate in the cytosol. Protocatechuate 3 4 dioxygenase (EC 1.13.11.3), encoded by WP_072503479.1 and WP_072503480.1.
- H+ + Cis,cis-Butadiene-1,2,4-tricarboxylate => 4-Carboxymuconolactone in the cytosol. MUCCY kt (EC 5.5.1.2), encoded by WP_072505633.1.
- H+ + 4-Carboxymuconolactone => CO2 + 5-Oxo-4,5-dihydrofuran-2-acetate in the cytosol. 4CMLCL kt (EC 4.1.1.44), encoded by WP_072503481.1.
- H2O + 5-Oxo-4,5-dihydrofuran-2-acetate => H+ + 3-Oxoadipate in the cytosol. 3-oxoadipate enol-lactone hydrolase (EC 3.1.1.24), encoded by WP_072505631.1.
- Succinyl-CoA + 3-Oxoadipate => 3-Oxoadipyl-CoA + Succinate in the cytosol. 3-oxoadipate CoA-transferase (EC 2.8.3.6), no gene assigned.

Subsystem: Aromatic Compounds Degradation, B Ketoadipate pathway